Peptidoglycan biosynthesis in Terribacillus saccharophilus
Subsystem of KBase model GCF_000725365.1, a genome-scale metabolic model of Terribacillus saccharophilus. It holds 7 reactions and 5 genes.
The model file names no subsystems; reactions are grouped by the subsystem or pathway that their identifiers have in BiGG, VMH, KEGG or MetaCyc, so a group may be only a fragment of its pathway.

reaction | equation | compartment | EC | gene rule | PMID
Undecaprenyl-diphosphate phosphohydrolase | H2O + Bactoprenyl diphosphate -> Phosphate + 2 H+ + Undecaprenylphosphate | cytosol | 3.6.1.27 | GZ22_RS16375 and GZ22_RS12290 | -
UDPMurAc(oyl-L-Ala-D-gamma-Glu-L-Lys-D-Ala-D-Ala):undecaprenyl-phosphate phospho-N-acetylmuramoyl-pentapeptide-transferase | Undecaprenylphosphate + UDPMurAc(oyl-L-Ala-D-gamma-Glu-L-Lys-D-Ala-D-Ala) <-> UMP + MurAc(oyl-L-Ala-D-gamma-Glu-L-Lys-D-Ala-D-Ala)-diphospho- undecaprenol | cytosol | 2.7.8.13 | mraY | -
UDP-N-acetylmuramoyl-L-alanyl-gamma-D-glutamyl-meso-2,6-diaminopimeloyl-D-alanyl-D-alanine:undecaprenyl-phosphate phospho-N-acetylmuramoyl-pentapeptide-transferase | Undecaprenylphosphate + UDP-N-acetylmuramoyl-L-alanyl-D-glutamyl-6-carboxy-L-lysyl-D-alanyl- D-alanine <-> UMP + Undecaprenyl-diphospho-N-acetylmuramoyl-L-alanyl-D-glutamyl-meso-2-6-diaminopimeloyl-D-alanyl-D-alanine | cytosol | 2.7.8.13 | mraY | -
UDP-N-acetyl-D-glucosamine:undecaprenyl-diphospho-N-acetylmuramoyl-L-alanyl-gamma-D-glutamyl-meso-2,6-diaminopimeloyl-D-alanyl-D-alanine 4-beta-N-acetylglucosaminlytransferase | UDP-N-acetylglucosamine + Undecaprenyl-diphospho-N-acetylmuramoyl-L-alanyl-D-glutamyl-meso-2-6-diaminopimeloyl-D-alanyl-D-alanine <-> UDP + Undecaprenyl-diphospho-N-acetylmuramoyl--N-acetylglucosamine-L-ala-D-glu-meso-2-6-diaminopimeloyl-D-ala-D-ala | cytosol | 2.4.1.227 | GZ22_RS04385 | -
Undecaprenyl-diphospho-N-acetylmuramoyl-(N-acetylglucosamine)- | ATP + NH3 + Undecaprenyl-diphospho-N-acetylmuramoyl--N-acetylglucosamine-L-ala-D-glu-meso-2-6-diaminopimeloyl-D-ala-D-ala -> ADP + Phosphate + H+ + Undecaprenyl-diphospho-N-acetylmuramoyl-(N-acetylglucosamine)-L-alanyl-D-glutaminyl-meso-2,6-diaminopimeloyl-D-alanyl-D-alanine | cytosol | 6.3.1.2 | glnA | -
UDP-N-acetyl-D-glucosamine:N-acetyl-alpha-D-muramyl(oyl-L-Ala-gamma-D-Glu-L-Lys-D-Ala-D-Ala)-diphosphoundecaprenol 4-beta-N-acetylglucosaminlytransferase | UDP-N-acetylglucosamine + MurAc(oyl-L-Ala-D-gamma-Glu-L-Lys-D-Ala-D-Ala)-diphospho- undecaprenol <-> UDP + Undecaprenyl-diphospho-N-acetylmuramoyl-(N-acetylglucosamine)-L-alanyl-gamma-D-glutamyl-L-lysyl-D-alanyl-D-alanine | cytosol | 2.4.1.227 | GZ22_RS04385 | -
Undecaprenyl-diphospho-N-acetylmuramoyl-(N-acetylglucosamine)-L-alanyl-gamma-D-glutamyl-L-lysyl-D-alanyl-D-alanine:ammonia ligase (ADP-forming) | ATP + NH3 + Undecaprenyl-diphospho-N-acetylmuramoyl-(N-acetylglucosamine)-L-alanyl-gamma-D-glutamyl-L-lysyl-D-alanyl-D-alanine -> ADP + Phosphate + H+ + Undecaprenyl-diphospho-N-acetylmuramoyl-(N-acetylglucosamine)-L-alanyl-D-isoglutaminyl-L-lysyl-D-alanyl-D-alanine | cytosol | 6.3.5.- | glnA | -

Genes: GZ22_RS04385, mraY, glnA, GZ22_RS16375, GZ22_RS12290